A KEGG organism pathway
Organism: Actinomycetospora sp. NBC_00405 (Prokaryotes > Bacteria > Actinomycetota > Actinomycetospora)
Derived from the reference map by orthology, which does not show that the pathway is active here.

Reactions
di-trans,poly-cis-Undecaprenyl diphosphate => di-trans,poly-cis-Undecaprenyl phosphate. di-trans,poly-cis-Undecaprenyl diphosphate + H2O <=> di-trans,poly-cis-Undecaprenyl phosphate + Orthophosphate (R05627, EC 3.6.1.27). Catalysed by undecaprenyl-diphosphatase: OG774_05140.
UDP-N-acetyl-D-glucosamine + di-trans,poly-cis-Undecaprenyl phosphate => N-Acetyl-alpha-D-glucosaminyl-diphospho-ditrans,octacis-undecaprenol. UDP-N-acetyl-D-glucosamine + di-trans,poly-cis-Undecaprenyl phosphate <=> N-Acetyl-alpha-D-glucosaminyl-diphospho-ditrans,octacis-undecaprenol + UMP (R12859, EC 2.7.8.33). Catalysed by UDP-GlcNAc:undecaprenyl-phosphate/decaprenyl-phosphate GlcNAc-1-phosphate transferase: OG774_11980.

Name of this pathway: Teichoic acid biosynthesis - Actinomycetospora sp. NBC_00405
KEGG pathway acty00552
Class: Metabolism > Glycan biosynthesis and metabolism
